# Protein homeostasis > ubiquitin-proteasome system > ubiquitin-fold protein conjugation > ubiquitin conjugation (ubiquitylation) > ubiquitin-ligase E3 activities > RING-domain E3 ligase activities > E3 ubiquitin ligase (BRG)

Organism: Cenchrus purpureus
Source: MapMan bin assignment (PLAZA 5.0)

Genes assigned to this bin (3):
- GWHGAORA019124
- GWHGAORA019137
- GWHGAORA051474

Identifier: 19.2.2.1.4.3.11
Parent bin: Protein homeostasis > ubiquitin-proteasome system > ubiquitin-fold protein conjugation > ubiquitin conjugation (ubiquitylation) > ubiquitin-ligase E3 activities > RING-domain E3 ligase activities
